Phenylalanine degradation III

Organism: Sesamum indicum
Source: Plant Reactome R-SIN-1119267; GO: L-phenylalanine catabolic process (GO:0006559)

Inferred computationally, by protein orthology, from the curated rice pathway; names of forms and residue numbers follow that pathway's proteins.

Part of: Amino acid catabolism

Steps, following the curated links (steps without a link are placed after those that make their inputs):

1. Conversion of L-Phe into phenylpyruvate utilizing 2-oxo-glutarate
L-Phe + 2OG => L-Glu + phenylpyruvate
Takes place in: cytosol
Where:
  L-Phe = L-phenylalanine zwitterion
  2OG = 2-oxoglutarate(2-)
  L-Glu = L-glutamate(1-)
  phenylpyruvate = keto-phenylpyruvic acid

2. Conversion of cytosolic phenylpyruvate into phenylacetaldehyde
phenylpyruvate => CO2 + Phenylacetaldehyde
Takes place in: cytosol
Catalyst: Homologues of PDC2, phenylpyruvate decarboxylase activity (EC 4.1.1.43)
Where:
  Homologues of PDC2 = any of LOC105174592, LOC105174135, LOC105157189
Follows, from another pathway: aromatic amino acid transferase (in Phenylalanine biosynthesis I)
Next: step 3

3. Conversion of cytosolic phenylacetaldehyde into phenylethanol
Phenylacetaldehyde + NADH => NAD+ + 2-phenylethanol
Takes place in: cytosol
Catalyst: Homologues of ADH, alcohol dehydrogenase (NAD+) activity (EC 1.1.1.1)
Where:
  Homologues of ADH = any of LOC105155589, LOC105179844

Genes (5): LOC105155589, LOC105157189, LOC105174135, LOC105174592, LOC105179844